# Cysteine and methionine metabolism - Tatumella citrea
KEGG pathway tci00270
Organism: Tatumella citrea (Prokaryotes > Bacteria > Enterobacteria > Tatumella)
The steps and any description are KEGG's general ones. This genome's genes are matched to them by orthology.
Class: Metabolism > Amino acid metabolism

Cysteine and methionine are sulfur-containing amino acids. Cysteine is synthesized from serine through different pathways in different organism groups. In bacteria and plants, cysteine is converted from serine (via acetylserine) by transfer of hydrogen sulfide. In animals, methionine-derived homocysteine is used as sulfur source and its condensation product with serine (cystathionine) is converted to cysteine. Cysteine is metabolized to pyruvate in multiple routes. Methionine is an essential amino acid, which animals cannot synthesize. In bacteria and plants, methionine is synthesized from aspartate. S-Adenosylmethionine (SAM), synthesized from methionine and ATP, is a methyl group donor in many important transfer reactions including DNA methylation for regulation of gene expression. SAM may also be used to regenerate methionine in the methionine salvage pathway.

[Methionine salvage pathway (module M00034, complete in this genome)]
(1) L-Methionine => S-Adenosyl-L-methionine. Orthophosphate + Diphosphate + S-Adenosyl-L-methionine <=> ATP + L-Methionine + H2O (R00177, EC 2.5.1.6). Catalysed by S-adenosylmethionine synthetase: A7K98_03965.
(2) S-Adenosyl-L-methionine => S-Adenosylmethioninamine. S-Adenosyl-L-methionine + H+ <=> S-Adenosylmethioninamine + CO2 (R00178, EC 4.1.1.50). Catalysed by S-adenosylmethionine decarboxylase: A7K98_16050.
(3) S-Adenosylmethioninamine => 5'-Methylthioadenosine. S-Adenosylmethioninamine + Putrescine <=> 5'-Methylthioadenosine + Spermidine (R01920, EC 2.5.1.16). Catalysed by spermidine synthase: A7K98_16045.
(4) 5'-Methylthioadenosine => 5-Methylthio-D-ribose. 5'-Methylthioadenosine + H2O <=> Adenine + 5-Methylthio-D-ribose (R01401, EC 3.2.2.9). Catalysed by adenosylhomocysteine nucleosidase: A7K98_15945.
(5) 5-Methylthio-D-ribose => S-Methyl-5-thio-D-ribose 1-phosphate. ATP + 5-Methylthio-D-ribose <=> ADP + S-Methyl-5-thio-D-ribose 1-phosphate (R04143, EC 2.7.1.100). Catalysed by 5-methylthioribose kinase: A7K98_15550.
  Alternative to steps 4-5: 5'-Methylthioadenosine => S-Methyl-5-thio-D-ribose 1-phosphate. 5'-Methylthioadenosine + Orthophosphate <=> Adenine + S-Methyl-5-thio-D-ribose 1-phosphate (R01402, EC 2.4.2.28). Catalysed by purine-nucleoside/S-methyl-5'-thioadenosine phosphorylase / adenosine deaminase: A7K98_15395, A7K98_16870.
(6) S-Methyl-5-thio-D-ribose 1-phosphate <=> S-Methyl-5-thio-D-ribulose 1-phosphate (R04420, EC 5.3.1.23). Catalysed by methylthioribose-1-phosphate isomerase: A7K98_15555.
(7) S-Methyl-5-thio-D-ribulose 1-phosphate => 2,3-Diketo-5-methylthiopentyl-1-phosphate. S-Methyl-5-thio-D-ribulose 1-phosphate <=> 2,3-Diketo-5-methylthiopentyl-1-phosphate + H2O (R07392, EC 4.2.1.109). Catalysed by methylthioribulose-1-phosphate dehydratase: A7K98_19265.
(8) 2,3-Diketo-5-methylthiopentyl-1-phosphate => 2-Hydroxy-3-keto-5-methylthiopentenyl-1-phosphate. Reaction R07393. No gene is listed for this step.
(9) 2-Hydroxy-3-keto-5-methylthiopentenyl-1-phosphate => 1,2-Dihydroxy-5-(methylthio)pent-1-en-3-one. Reaction R07394. No gene is listed for this step.
  Alternative to steps 8-9: 2,3-Diketo-5-methylthiopentyl-1-phosphate => 1,2-Dihydroxy-5-(methylthio)pent-1-en-3-one. 2,3-Diketo-5-methylthiopentyl-1-phosphate + H2O <=> 1,2-Dihydroxy-5-(methylthio)pent-1-en-3-one + Orthophosphate (R07395, EC 3.1.3.77). Catalysed by enolase-phosphatase E1: A7K98_15565.
(10) 1,2-Dihydroxy-5-(methylthio)pent-1-en-3-one => 4-Methylthio-2-oxobutanoic acid. 1,2-Dihydroxy-5-(methylthio)pent-1-en-3-one + Oxygen <=> 4-Methylthio-2-oxobutanoic acid + Formate (R07364, EC 1.13.11.54). Catalysed by 1,2-dihydroxy-3-keto-5-methylthiopentene dioxygenase: A7K98_15560.
(11) 4-Methylthio-2-oxobutanoic acid => L-Methionine. 4-Methylthio-2-oxobutanoic acid + L-Glutamate <=> L-Methionine + 2-Oxoglutarate (R07396, EC 2.6.1.57). Catalysed by aromatic-amino-acid transaminase: A7K98_18090. Alternatively: L-Glutamine + 4-Methylthio-2-oxobutanoic acid <=> 2-Oxoglutaramate + L-Methionine (R12507, EC 2.6.1.117). Catalysed by L-glutamine---4-(methylsulfanyl)-2-oxobutanoate aminotransferase: A7K98_17515.

[Methionine biosynthesis, aspartate => homoserine => methionine (module M00017, complete in this genome)]
(1) L-Aspartate => 4-Phospho-L-aspartate. ATP + L-Aspartate <=> ADP + 4-Phospho-L-aspartate (R00480, EC 2.7.2.4). Catalysed by aspartate kinase: A7K98_18185; bifunctional aspartokinase / homoserine dehydrogenase 1: A7K98_16480; bifunctional aspartokinase / homoserine dehydrogenase 2: A7K98_19820.
(2) 4-Phospho-L-aspartate => L-Aspartate 4-semialdehyde. L-Aspartate 4-semialdehyde + Orthophosphate + NADP+ <=> 4-Phospho-L-aspartate + NADPH + H+ (R02291, EC 1.2.1.11). Catalysed by aspartate-semialdehyde dehydrogenase: A7K98_00250.
(3) L-Aspartate 4-semialdehyde <=> L-Homoserine. L-Homoserine + NAD+ <=> L-Aspartate 4-semialdehyde + NADH + H+ (R01773, EC 1.1.1.3). Catalysed by bifunctional aspartokinase / homoserine dehydrogenase 1: A7K98_16480; bifunctional aspartokinase / homoserine dehydrogenase 2: A7K98_19820. Alternatively: L-Homoserine + NADP+ <=> L-Aspartate 4-semialdehyde + NADPH + H+ (R01775, EC 1.1.1.3). Catalysed by bifunctional aspartokinase / homoserine dehydrogenase 1: A7K98_16480; bifunctional aspartokinase / homoserine dehydrogenase 2: A7K98_19820.
(4) L-Homoserine <=> O-Succinyl-L-homoserine. Succinyl-CoA + L-Homoserine <=> CoA + O-Succinyl-L-homoserine (R01777, EC 2.3.1.46). Catalysed by homoserine O-succinyltransferase/O-acetyltransferase: A7K98_18235.
(5) O-Succinyl-L-homoserine => L-Cystathionine. O-Succinyl-L-homoserine + L-Cysteine <=> L-Cystathionine + Succinate (R03260, EC 2.5.1.48). Catalysed by cystathionine gamma-synthase: A7K98_19825.
(6) From the product of step 3: L-Homoserine => O-Phospho-L-homoserine. ATP + L-Homoserine <=> ADP + O-Phospho-L-homoserine (R01771, EC 2.7.1.39). Catalysed by homoserine kinase: A7K98_16475.
(7) O-Phospho-L-homoserine => L-Cystathionine. Reaction R13363. No gene is listed for this step.
(8) L-Cystathionine => L-Homocysteine. L-Cystathionine + H2O <=> L-Homocysteine + Ammonia + Pyruvate (R01286, EC 4.4.1.13). Catalysed by cysteine-S-conjugate beta-lyase: A7K98_03370.
(9) L-Homocysteine => L-Methionine. 5-Methyltetrahydropteroyltri-L-glutamate + L-Homocysteine <=> Tetrahydropteroyltri-L-glutamate + L-Methionine (R04405, EC 2.1.1.14). Catalysed by 5-methyltetrahydropteroyltriglutamate--homocysteine methyltransferase: A7K98_14745, A7K98_18585.

[Cysteine biosynthesis, serine => cysteine (module M00021, complete in this genome)]
(1) L-Serine <=> O-Acetyl-L-serine. L-Serine + Acetyl-CoA <=> O-Acetyl-L-serine + CoA (R00586, EC 2.3.1.30). Catalysed by serine O-acetyltransferase: A7K98_12385, A7K98_19985.
(2) O-Acetyl-L-serine + Hydrogen sulfide => L-Cysteine. O-Acetyl-L-serine + Hydrogen sulfide <=> L-Cysteine + Acetate (R00897, EC 2.5.1.47). Catalysed by cysteine synthase: A7K98_05380, A7K98_14350.

[Cysteine biosynthesis, methionine => cysteine (module M00609, partly present)]
(1) L-Methionine => S-Adenosyl-L-methionine. Reaction R00177 (A7K98_03965), as in step 1 of module M00034.
(2) S-Adenosyl-L-methionine => S-Adenosyl-L-homocysteine. Reaction R10404. No gene is listed for this step.
(3) S-Adenosyl-L-homocysteine => S-Ribosyl-L-homocysteine. S-Adenosyl-L-homocysteine + H2O <=> S-Ribosyl-L-homocysteine + Adenine (R00194, EC 3.2.2.9). Catalysed by adenosylhomocysteine nucleosidase: A7K98_15945.
(4) S-Ribosyl-L-homocysteine => L-Homocysteine. S-Ribosyl-L-homocysteine <=> (S)-4,5-Dihydroxypentane-2,3-dione + L-Homocysteine (R01291, EC 4.4.1.21). Catalysed by S-ribosylhomocysteine lyase: A7K98_04945.
(5) L-Homocysteine => L-Cystathionine. Reaction R10305. No gene is listed for this step.
(6) L-Cystathionine <=> L-Cysteine. Reaction R01001. No gene is listed for this step.

[Further reactions]
  S-Adenosyl-L-methionine => S-Adenosyl-L-homocysteine. S-Adenosyl-L-methionine + DNA cytosine <=> S-Adenosyl-L-homocysteine + 5-Methylcytosine in DNA (R04858, EC 2.1.1.37). Catalysed by DNA (cytosine-5)-methyltransferase 1: A7K98_12645.
  L-Methionine => Methanethiol. L-Methionine + H2O <=> Methanethiol + Ammonia + 2-Oxobutanoate (R00654, EC 4.4.1.11). Catalysed by methionine-gamma-lyase: A7K98_04990.
  1,2-Dihydroxy-5-(methylthio)pent-1-en-3-one => 3-(Methylthio)propanoate. 1,2-Dihydroxy-5-(methylthio)pent-1-en-3-one + Oxygen <=> 3-(Methylthio)propanoate + Formate + CO (R07363, EC 1.13.11.53). Catalysed by 1,2-dihydroxy-3-keto-5-methylthiopentene dioxygenase: A7K98_15560.
  L-Homocysteine => L-Methionine. S-Methyl-L-methionine + L-Homocysteine <=> 2 L-Methionine (R11063, EC 2.1.1.10). Catalysed by homocysteine S-methyltransferase: A7K98_19095.
  L-Homoserine => O-Acetyl-L-homoserine. Acetyl-CoA + L-Homoserine <=> CoA + O-Acetyl-L-homoserine (R01776, EC 2.3.1.31). Catalysed by homoserine O-succinyltransferase/O-acetyltransferase: A7K98_18235.
  O-Acetyl-L-homoserine => L-Homocysteine. O-Acetyl-L-homoserine + Thiosulfate + Thioredoxin + H+ <=> L-Homocysteine + Sulfite + Thioredoxin disulfide + Acetate (R02026). Catalysed by cystathionine gamma-synthase: A7K98_19825.
  O-Acetyl-L-homoserine => L-Cystathionine. O-Acetyl-L-homoserine + L-Cysteine <=> L-Cystathionine + Acetate (R03217, EC 2.5.1.48). Catalysed by cystathionine gamma-synthase: A7K98_19825.
  O-Succinyl-L-homoserine => 2-Oxobutanoate. O-Succinyl-L-homoserine + H2O <=> 2-Oxobutanoate + Succinate + Ammonia (R00999, EC 2.5.1.48). Catalysed by cystathionine gamma-synthase: A7K98_19825.
  2-Oxobutanoate <=> (S)-2-Aminobutanoate. (S)-2-Aminobutanoate + 2-Oxoglutarate <=> 2-Oxobutanoate + L-Glutamate (R10991, EC 2.6.1.42). Catalysed by branched-chain amino acid aminotransferase: A7K98_17190, A7K98_19690.
  (S)-2-Aminobutanoate => gamma-L-Glutamyl-L-2-aminobutyrate. ATP + L-Glutamate + (S)-2-Aminobutanoate <=> ADP + Orthophosphate + gamma-L-Glutamyl-L-2-aminobutyrate (R10993, EC 6.3.2.2). Catalysed by glutamate---cysteine ligase: A7K98_04940.
  gamma-L-Glutamyl-L-2-aminobutyrate => Ophthalmate. ATP + gamma-L-Glutamyl-L-2-aminobutyrate + Glycine <=> ADP + Orthophosphate + Ophthalmate (R10994, EC 6.3.2.3). Catalysed by glutathione synthase: A7K98_03945.
  O-Succinyl-L-homoserine => L-Homocysteine. O-Succinyl-L-homoserine + Hydrogen sulfide <=> L-Homocysteine + Succinate (R01288, EC 2.5.1.48). Catalysed by cystathionine gamma-synthase: A7K98_19825.
  L-Cysteine <=> Pyruvate. L-Cysteine + H2O <=> Hydrogen sulfide + Pyruvate + Ammonia (R00782, EC 4.4.1.13). Catalysed by cysteine-S-conjugate beta-lyase: A7K98_03370.
  3-Sulfino-L-alanine => 3-Sulfinylpyruvate. 3-Sulfino-L-alanine + 2-Oxoglutarate <=> 3-Sulfinylpyruvate + L-Glutamate (R02619, EC 2.6.1.1). Catalysed by aspartate aminotransferase: A7K98_02020, A7K98_02970; aspartate aminotransferase: A7K98_06910.
  Mercaptopyruvate => Pyruvate. Mercaptopyruvate + Thioredoxin <=> Hydrogen sulfide + Pyruvate + Thioredoxin disulfide (R03105, EC 2.8.1.2). Catalysed by thiosulfate/3-mercaptopyruvate sulfurtransferase: A7K98_14845.
  L-Cysteine <=> Mercaptopyruvate. L-Cysteine + 2-Oxoglutarate <=> Mercaptopyruvate + Glutamate (R00896, EC 2.6.1.1). Catalysed by aspartate aminotransferase: A7K98_02020, A7K98_02970; aspartate aminotransferase: A7K98_06910.
  L-Cysteate <=> 3-Sulfopyruvate. L-Cysteate + 2-Oxoglutarate <=> 3-Sulfopyruvate + L-Glutamate (R02433, EC 2.6.1.1). Catalysed by aspartate aminotransferase: A7K98_02020, A7K98_02970; aspartate aminotransferase: A7K98_06910.
  L-Cystine => Thiocysteine. L-Cystine + H2O <=> Pyruvate + Ammonia + Thiocysteine (R02408, EC 4.4.1.13). Catalysed by cysteine-S-conjugate beta-lyase: A7K98_03370.
  L-Serine => Dehydroalanine. L-Serine <=> Dehydroalanine + H2O (R00590, EC 4.3.1.17). Catalysed by L-serine dehydratase: A7K98_10600; L-serine/L-threonine ammonia-lyase: A7K98_11405.
  O-Phospho-L-serine <=> 3-Phosphonooxypyruvate. O-Phospho-L-serine + 2-Oxoglutarate <=> 3-Phosphonooxypyruvate + L-Glutamate (R04173, EC 2.6.1.52). Catalysed by phosphoserine aminotransferase: A7K98_06815.
  3-Phosphonooxypyruvate <=> 3-Phospho-D-glycerate. 3-Phospho-D-glycerate + NAD+ <=> 3-Phosphonooxypyruvate + NADH + H+ (R01513, EC 1.1.1.95). Catalysed by D-3-phosphoglycerate dehydrogenase / 2-oxoglutarate reductase: A7K98_04085.
  O-Phospho-L-serine => L-Cysteine. O-Phospho-L-serine + Hydrogen sulfide <=> L-Cysteine + Orthophosphate (R07274, EC 2.5.1.47). Catalysed by cysteine synthase: A7K98_05380, A7K98_14350.
  1-Aminocyclopropane-1-carboxylate => 2-Oxobutanoate. 1-Aminocyclopropane-1-carboxylate + H2O <=> 2-Oxobutanoate + Ammonia (R00997, EC 3.5.99.7). Catalysed by 1-aminocyclopropane-1-carboxylate deaminase: A7K98_11610.
  O-Acetyl-L-serine => S-Sulfo-L-cysteine. O-Acetyl-L-serine + Thiosulfate <=> S-Sulfo-L-cysteine + Acetate (R03132, EC 2.5.1.144). Catalysed by S-sulfo-L-cysteine synthase (O-acetyl-L-serine-dependent): A7K98_12380, A7K98_14415.
  L-Methionine S-oxide => L-Methionine. L-Methionine + Thioredoxin disulfide + H2O <=> L-Methionine S-oxide + Thioredoxin (R02025, EC 1.8.4.14). Catalysed by L-methionine (R)-S-oxide reductase: A7K98_10650.

[Compounds on the reference map, across all species]
S-Adenosyl-L-methionine; S-Adenosyl-L-homocysteine; Pyruvate; L-Alanine; L-Aspartate; Glutathione; Sulfate; L-Serine; L-Methionine; Sulfite; L-Cysteine; 2-Oxobutanoate; L-Homocysteine; 5'-Methylthioadenosine; 3-Phospho-D-glycerate; L-Homoserine; Hydrogen sulfide; Methanethiol; L-Aspartate 4-semialdehyde; L-Cystine; L-Cysteate; 3-Sulfino-L-alanine; D-Cysteine; Mercaptopyruvate; O-Acetyl-L-serine; O-Phospho-L-serine; O-Acetyl-L-homoserine; O-Phospho-L-homoserine; O-Succinyl-L-homoserine; S-Adenosylmethioninamine; 4-Methylthio-2-oxobutanoic acid; 1-Aminocyclopropane-1-carboxylate; L-Homocystine; Thiocysteine; Dehydroalanine; L-Cystathionine; (S)-2-Aminobutanoate; L-Methionine S-oxide; 4-Phospho-L-aspartate; 5-Methylthio-D-ribose; N-Formylmethionine; 3-Phosphonooxypyruvate; S-Inosyl-L-homocysteine; S-Ribosyl-L-homocysteine; S-Methyl-5-thio-D-ribose 1-phosphate; S-Methyl-5-thio-D-ribulose 1-phosphate; Nicotianamine; Aminoacyl-L-methionine; S-Glutathionyl-L-cysteine; 3-Sulfinylpyruvate; 3-Sulfopyruvate; 3-Mercaptolactate; S-Sulfo-L-cysteine; Ethylene; 3-(Methylthio)propanoate; Sulfur dioxide; 1-Deoxy-D-xylulose 5-phosphate; HSO3-; (S)-3-Sulfolactate; (2R)-3-Sulfolactate; 1,2-Dihydroxy-5-(methylthio)pent-1-en-3-one; 2,3-Diketo-5-methylthiopentyl-1-phosphate; 2-Hydroxy-3-keto-5-methylthiopentenyl-1-phosphate; N-Acyl-L-homoserine lactone; 5'-S-Methyl-5'-thioinosine; gamma-L-Glutamyl-L-2-aminobutyrate; Ophthalmate; S-Methyl-1-thio-D-xylulose 5-phosphate

[Modules complete in this genome]
  Cysteine biosynthesis, serine => cysteine (M00021)
  Methionine salvage pathway (M00034)
  Methionine biosynthesis, aspartate => homoserine => methionine (M00017)

[Related pathways]
  Glycolysis / Gluconeogenesis; Alanine, aspartate and glutamate metabolism; Glycine, serine and threonine metabolism; Valine, leucine and isoleucine biosynthesis; Taurine and hypotaurine metabolism; Glutathione metabolism; Pyruvate metabolism; Propanoate metabolism; Pantothenate and CoA biosynthesis; Terpenoid backbone biosynthesis; Sulfur metabolism
